MapMan bin: Phytohormone action > ethylene > biosynthesis > regulatory substrate adaptor of CUL3-BTB E3 ubiquitin ligase (ETO)
Species: Allium sativum
Database: MapMan bin assignment (PLAZA 5.0)
Identifier: 11.5.1.3
Parent bin: Phytohormone action > ethylene > biosynthesis

Genes assigned to this bin (3):
- Asa2G06478
- Asa3G01060
- Asa8G01513
